# Arachidonic acid metabolism - Histoplasma mississippiense
KEGG pathway aje00590
Organism: Histoplasma mississippiense (Eukaryotes > Fungi > Ascomycetes > Eurotiomycetes)
The steps and any description are KEGG's general ones. This genome's genes are matched to them by orthology.
Class: Metabolism > Lipid metabolism

## Reactions
- Phosphatidylcholine <=> Arachidonate. Phosphatidylcholine + H2O <=> 1-Acyl-sn-glycero-3-phosphocholine + Arachidonate (R01317, EC 3.1.1.4). Catalysed by TAG lipase / steryl ester hydrolase / phospholipase A2 / LPA acyltransferase: HCAG_06225; cytosolic phospholipase A2: HCAG_03912.
- Leukotriene A4 => Leukotriene B4. Leukotriene A4 + H2O <=> Leukotriene B4 (R03057, EC 3.3.2.6). Catalysed by leukotriene-A4 hydrolase: HCAG_07440.
- 14,15-EET => 14,15-DHET. 14,15-EET + H2O <=> 14,15-DHET (R07108, EC 3.3.2.10). Catalysed by soluble epoxide hydrolase / lipid-phosphate phosphatase: HCAG_03262, HCAG_06274.
- 11,12-EET => 11,12-DHET. 11,12-EET + H2O <=> 11,12-DHET (R07109, EC 3.3.2.10). Catalysed by soluble epoxide hydrolase / lipid-phosphate phosphatase: HCAG_03262, HCAG_06274.
- 8,9-EET => 8,9-DHET. 8,9-EET + H2O <=> 8,9-DHET (R07110, EC 3.3.2.10). Catalysed by soluble epoxide hydrolase / lipid-phosphate phosphatase: HCAG_03262, HCAG_06274.
- 5,6-EET => 5,6-DHET. 5,6-EET + H2O <=> 5,6-DHET (R07111, EC 3.3.2.10). Catalysed by soluble epoxide hydrolase / lipid-phosphate phosphatase: HCAG_03262, HCAG_06274.
